XMP biosynthesis via de novo pathway in Sphingobium subterraneum

Class: Purine metabolism. Proteins placed by automatic annotation (unreviewed entries).

Sub-pathway: XMP from IMP
Step 1 of 1: IMP dehydrogenase (EC 1.1.1.205). Genes: guaB (FHS92_000242, A0A841J1K0)
  IMP + NAD(+) + H2O = XMP + NADH + H(+) [RHEA:11708]
